Autophagy - other in Lachancea fermentati
Subsystem of ecModel_batch_curated (Yeast-Species-GEMs, ec_Lachancea_fermentati_GEM), a genome-scale metabolic model of Lachancea fermentati. It holds 8 reactions and 2 genes.

- 1-phosphatidyl-1D-myo-inositol (1-16:0, 2-16:1) [vacuolar membrane] + ATP [vacuolar membrane] + 0.00035088 prot_A0A1G4MIP2 [cytoplasm] + 0.00035088 prot_A0A1G4MJR0 [cytoplasm] -> H+ [vacuolar membrane] + ADP [vacuolar membrane] + 1-phosphatidyl-1D-myo-inositol 3-phosphate (1-16:0, 2-16:1) [vacuolar membrane]. phosphatidylinositol 3-kinase (1-16:0, 2-16:1), vacuolar membrane (No1), encoded by A0A1G4MIP2_LACFM and A0A1G4MJR0_LACFM.
- ATP [vacuolar membrane] + 1-phosphatidyl-1D-myo-inositol (1-16:1, 2-16:1) [vacuolar membrane] + 0.00035088 prot_A0A1G4MIP2 [cytoplasm] + 0.00035088 prot_A0A1G4MJR0 [cytoplasm] -> H+ [vacuolar membrane] + ADP [vacuolar membrane] + 1-phosphatidyl-1D-myo-inositol 3-phosphate (1-16:1, 2-16:1) [vacuolar membrane]. phosphatidylinositol 3-kinase (1-16:1, 2-16:1), vacuolar membrane (No1), encoded by A0A1G4MIP2_LACFM and A0A1G4MJR0_LACFM.
- ATP [vacuolar membrane] + 1-phosphatidyl-1D-myo-inositol (1-18:0, 2-16:1) [vacuolar membrane] + 0.00035088 prot_A0A1G4MIP2 [cytoplasm] + 0.00035088 prot_A0A1G4MJR0 [cytoplasm] -> H+ [vacuolar membrane] + ADP [vacuolar membrane] + 1-phosphatidyl-1D-myo-inositol 3-phosphate (1-18:0, 2-16:1) [vacuolar membrane]. phosphatidylinositol 3-kinase (1-18:0, 2-16:1), vacuolar membrane (No1), encoded by A0A1G4MIP2_LACFM and A0A1G4MJR0_LACFM.
- ATP [vacuolar membrane] + 1-phosphatidyl-1D-myo-inositol (1-18:1, 2-16:1) [vacuolar membrane] + 0.00035088 prot_A0A1G4MIP2 [cytoplasm] + 0.00035088 prot_A0A1G4MJR0 [cytoplasm] -> H+ [vacuolar membrane] + ADP [vacuolar membrane] + 1-phosphatidyl-1D-myo-inositol 3-phosphate (1-18:1, 2-16:1) [vacuolar membrane]. phosphatidylinositol 3-kinase (1-18:1, 2-16:1), vacuolar membrane (No1), encoded by A0A1G4MIP2_LACFM and A0A1G4MJR0_LACFM.
- ATP [vacuolar membrane] + 1-phosphatidyl-1D-myo-inositol (1-16:0, 2-18:1) [vacuolar membrane] + 0.00035088 prot_A0A1G4MIP2 [cytoplasm] + 0.00035088 prot_A0A1G4MJR0 [cytoplasm] -> H+ [vacuolar membrane] + ADP [vacuolar membrane] + 1-phosphatidyl-1D-myo-inositol 3-phosphate (1-16:0, 2-18:1) [vacuolar membrane]. phosphatidylinositol 3-kinase (1-16:0, 2-18:1), vacuolar membrane (No1), encoded by A0A1G4MIP2_LACFM and A0A1G4MJR0_LACFM.
- ATP [vacuolar membrane] + 1-phosphatidyl-1D-myo-inositol (1-16:1, 2-18:1) [vacuolar membrane] + 0.00035088 prot_A0A1G4MIP2 [cytoplasm] + 0.00035088 prot_A0A1G4MJR0 [cytoplasm] -> H+ [vacuolar membrane] + ADP [vacuolar membrane] + 1-phosphatidyl-1D-myo-inositol 3-phosphate (1-16:1, 2-18:1) [vacuolar membrane]. phosphatidylinositol 3-kinase (1-16:1, 2-18:1), vacuolar membrane (No1), encoded by A0A1G4MIP2_LACFM and A0A1G4MJR0_LACFM.
- ATP [vacuolar membrane] + 1-phosphatidyl-1D-myo-inositol (1-18:0, 2-18:1) [vacuolar membrane] + 0.00035088 prot_A0A1G4MIP2 [cytoplasm] + 0.00035088 prot_A0A1G4MJR0 [cytoplasm] -> H+ [vacuolar membrane] + ADP [vacuolar membrane] + 1-phosphatidyl-1D-myo-inositol 3-phosphate (1-18:0, 2-18:1) [vacuolar membrane]. phosphatidylinositol 3-kinase (1-18:0, 2-18:1), vacuolar membrane (No1), encoded by A0A1G4MIP2_LACFM and A0A1G4MJR0_LACFM.
- ATP [vacuolar membrane] + 1-phosphatidyl-1D-myo-inositol (1-18:1, 2-18:1) [vacuolar membrane] + 0.00035088 prot_A0A1G4MIP2 [cytoplasm] + 0.00035088 prot_A0A1G4MJR0 [cytoplasm] -> H+ [vacuolar membrane] + ADP [vacuolar membrane] + 1-phosphatidyl-1D-myo-inositol 3-phosphate (1-18:1, 2-18:1) [vacuolar membrane]. phosphatidylinositol 3-kinase (1-18:1, 2-18:1), vacuolar membrane (No1), encoded by A0A1G4MIP2_LACFM and A0A1G4MJR0_LACFM.

Genes: A0A1G4MIP2_LACFM, A0A1G4MJR0_LACFM